# Mismatch repair - Pediococcus inopinatus
KEGG pathway pio03430
Organism: Pediococcus inopinatus (Prokaryotes > Bacteria > Bacilli > Pediococcus)
Derived from the reference map by orthology, which does not show that the pathway is active here.
Only part of this genome's gene assignments is listed here.
Class: Genetic Information Processing > Replication and repair

## Genes
ligA (PI20285_08280): DNA ligase (NAD+) [K01972; EC 6.5.1.2]
PI20285_05180: DNA polymerase III subunit delta [K02340; EC 2.7.7.7]
PI20285_06225: DNA mismatch repair protein MutL [K03572]
PI20285_01760: ATP-dependent DNA helicase [K03657; EC 5.6.2.4]
polC (PI20285_04565): DNA polymerase III subunit alpha, Gram-positive type [K03763; EC 2.7.7.7]
